UMP biosynthesis II in Globisporangium ultimum
Subsystem of 16bestgem Pythium ultimum, a genome-scale metabolic model of Globisporangium ultimum. It holds 5 reactions and 9 genes.

1. Carbon-dioxide:L-glutamine amido-ligase (ADP-forming, (CARBPSYN-RXN)
   2 ATP + L-glutamine + hydrogencarbonate + H2O → L-glutamate + carbamoyl phosphate + 2 ADP + phosphate + 2 H+  (cytosol)
   Genes: (PYU1_T009377) or (PYU1_T000631) or (PYU1_T006861) or (PYU1_T001938) or (PYU1_T014044) or (PYU1_T001560)

2. Carbamoyl-phosphate:L-aspartate carbamoyltransferase (ASPCARBTRANS-RXN)
   L-aspartate + carbamoyl phosphate ⇌ H+ + N-carbamoyl-L-aspartate + phosphate  (cytosol)
   Genes: (PYU1_T000631) or (PYU1_T006861) or (PYU1_T001938) or (PYU1_T014044)

3. (S)-Dihydroorotate amidohydrolase (DIHYDROOROT-RXN)
   (S)-dihydroorotate + H2O ⇌ H+ + N-carbamoyl-L-aspartate  (cytosol)
   Genes: (PYU1_T003789) or (PYU1_T006861) or (PYU1_T000631) or (PYU1_T014044) or (PYU1_T001938)

4. Orotidine-5'-phosphate:pyrophosphate phosphoribosyltransferase (OROPRIBTRANS-RXN)
   diphosphate + orotidine 5'-phosphate ⇌ 5-phospho-α-D-ribose 1-diphosphate + orotate  (cytosol)
   Genes: (PYU1_T013120) or (PYU1_T006874)

5. Orotidine-5'-phosphate carboxy-lyase (OROTPDECARB-RXN)
   H+ + orotidine 5'-phosphate → CO2 + UMP  (cytosol)
   Genes: (PYU1_T013120) or (PYU1_T006874)

Genes: PYU1_T000631, PYU1_T006861, PYU1_T001938, PYU1_T014044, PYU1_T009377, PYU1_T001560, PYU1_T003789, PYU1_T013120, PYU1_T006874